Vitamins and Cofactor Biosynthesis in Mycobacterium gilvum Spyr1
Subsystem of EMBL GEMs Mycobacterium gilvum Spyr1, a genome-scale metabolic model of Mycobacterium gilvum Spyr1. It holds 7 reactions and 5 genes.
The model file names no subsystems; reactions are grouped by the subsystem or pathway that their identifiers have in BiGG, VMH, KEGG or MetaCyc, so a group may be only a fragment of its pathway.

- CoA + H2O → 2 H+ + Pantetheine 4'-phosphate + Adenosine 3',5'-bisphosphate in the cytosol. Acyl Carrier Protein Synthase (EC 3.6.1.-), encoded by WP_011892273.1.
- 4-Amino-5-hydroxymethyl-2-methylpyrimidine + CTP → 4-Amino-2-methyl-5-phosphomethylpyrimidine + CDP + H+ in the cytosol. Hydroxymethylpyrimidine kinase (CTP), encoded by WP_011891183.1.
- 4-Amino-5-hydroxymethyl-2-methylpyrimidine + UTP → 4-Amino-2-methyl-5-phosphomethylpyrimidine + H+ + UDP in the cytosol. Hydroxymethylpyrimidine kinase (UTP), encoded by WP_011891183.1.
- 4-Amino-5-hydroxymethyl-2-methylpyrimidine + GTP → 4-Amino-2-methyl-5-phosphomethylpyrimidine + GDP + H+ in the cytosol. Hydroxymethylpyrimidine kinase (GTP), encoded by WP_011891183.1.
- 2-C-methyl-D-erythritol 2,4-cyclodiphosphate + H+ + Ferredoxin (reduced form 4:2) → 1-hydroxy-2-methyl-2-(E)-butenyl 4-diphosphate + H2O + Ferredoxin (oxidized form 4:2) in the cytosol. 2C-methyl-D-erythritol 2,4 cyclodiphosphate dehydratase, encoded by WP_041788659.1.
- FADH2 + H+ + 5,10-Methylenetetrahydrofolate → 5-Methyltetrahydrofolate + FAD in the cytosol. 5,10-methylenetetrahydrofolate reductase (FADH2) (EC 1.7.99.5), encoded by WP_013471725.1.
- D-4'-Phosphopantothenate + CTP + L-Cysteine → N-((R)-4-Phosphopantothenoyl)-L-cysteine + CDP + H+ + Phosphate in the cytosol. Phosphopantothenate-cysteine ligase (EC 6.3.2.5), encoded by WP_013471860.1.